Nucleotides in Herbaspirillum hiltneri N3
Subsystem of EMBL GEMs Herbaspirillum hiltneri N3, a genome-scale metabolic model of Herbaspirillum hiltneri N3. It holds 3 reactions and 3 genes.
The model file names no subsystems; reactions are grouped by the subsystem or pathway that their identifiers have in BiGG, VMH, KEGG or MetaCyc, so a group may be only a fragment of its pathway.

- CMP + CTP <-> 2 CDP in the cytosol. Adenylate kinase, encoded by WP_053196446.1.
- CTP + DCMP <-> CDP + DCDP in the cytosol. Adenylate kinase, encoded by WP_053196446.1.
- ATP + H+ + Sulfate -> Adenosine 5'-phosphosulfate + Diphosphate in the cytosol. Sulfate adenylyltransferase (EC 2.7.7.4), encoded by WP_053198726.1 and WP_053198728.1.

Genes: WP_053196446.1, WP_053198726.1, WP_053198728.1